EMBL GEMs Staphylococcus lutrae ATCC 700373, a genome-scale metabolic model of Staphylococcus lutrae ATCC 700373: subsystems with one or two reactions
The model file names no subsystems; reactions are grouped by the subsystem or pathway that their identifiers have in BiGG, VMH, KEGG or MetaCyc, so a group may be only a fragment of its pathway.

Carbohydrate Metabolism
1. Acetolactate decarboxylase (ACLDC), EC 4.1.1.5
   (S)-2-Acetolactate + H+ → CO2 + R Acetoin  (cytosol)
   Genes: WP_085237188.1

Vitamins & Cofactor Biosynthesis
1. [acyl-carrier-protein] phosphodiesterase (ACPpds), EC 3.1.4.14
   Acyl carrier protein + H2O → Apoprotein + H+ + Pantetheine 4'-phosphate  (cytosol)
   Genes: WP_085237272.1

Pyruvate Met
1. Acylphosphatase (2) (ACYP_2), EC 3.6.1.7
   Acetyl phosphate + H2O → Acetate + H+ + Phosphate  (cytosol)
   Genes: WP_085238275.1

Nucleotides and nucleic acids
1. Deoxycytidine kinase (ADADir), EC 2.7.1.145, 2.7.1.213, 2.7.1.74
   ATP + Deoxycytidine → ADP + DCMP + H+  (cytosol)
   Genes: WP_085237577.1
2. Deoxyinosine kinase (DINSK)
   ATP + Deoxyinosine → ADP + DIMP  (cytosol)
   Genes: WP_085237578.1

Nucleotides
1. Adenylate kinase (d form) (ADKd)
   DAMP + DATP ⇌ 2 DADP  (cytosol)
   Genes: WP_085236869.1

Stickland Reaction
1. D-alanine transaminase (ALATA_D), EC 2.6.1.21
   2-Oxoglutarate + D-Alanine ⇌ D-Glutamate + Pyruvate  (cytosol)
   Genes: WP_085236262.1

Glycerolipid metabolism
1. Alcohol dehydrogenase  glycerol  NADP (ALCD19y), EC 1.1.1.72
   D-Glyceraldehyde + H+ + NADPH → Glycerol + NADP+  (cytosol)
   Genes: WP_085238349.1
2. Dihydroxyacetone kinase (DHAK), EC 2.7.1.29
   ATP + Dihydroxyacetone → ADP + Dihydroxyacetone phosphate + H+  (cytosol)
   Genes: WP_085237141.1

Urea cycle/amino group metabolism
1. Arginase (ARGN), EC 3.5.3.1
   L-Arginine + H2O → Ornithine + Urea  (cytosol)
   Genes: WP_085236805.1

Glycine, serine and threonine metabolism
1. Betaine-aldehyde dehydrogenase (BETALDHx), EC 1.2.1.8
   Betaine aldehyde + H2O + NAD+ → Glycine betaine + 2 H+ + NADH  (cytosol)
   Genes: WP_085237164.1
2. Glycine-cleavage complex (GCCa), EC 1.4.4.2
   Glycine + H+ + Lipoylprotein → CO2 + S Aminomethyldihydrolipoylprotein  (cytosol)
   Genes: WP_085238381.1 and WP_085238382.1

Alternate Carbon and Nitrogen source, Amines and Polyamines Metabolism
1. Betaine-aldehyde dehydrogenase (BETALDHy), EC 1.2.1.8
   Betaine aldehyde + H2O + NADP+ → Glycine betaine + 2 H+ + NADPH  (cytosol)
   Genes: WP_085237164.1

Lipid & Cell Wall Metabolism
1. CDP-Diacylglycerol pyrophostatase (Saureus) (CDAPPA_SA)
   H2O + 0.02 CDPdiacylglycerol (Saureus) → CMP + 2 H+ + 0.02 Phosphatidate (Saureus)  (cytosol)
2. CDP-Diacylglycerol synthetase (Saureus) (DASYN_SA)
   CTP + H+ + 0.02 Phosphatidate (Saureus) ⇌ Diphosphate + 0.02 CDPdiacylglycerol (Saureus)  (cytosol)
   Genes: WP_085238155.1

Nucleotide Metabolism
1. CTP synthase  NH3 (CTPS1), EC 6.3.4.2
   ATP + Ammonium + UTP → ADP + CTP + 2 H+ + Phosphate  (cytosol)
   Genes: WP_085236782.1
2. 5-Methylcytosine aminohydrolase (MCSNAH), EC 3.5.4.1
   H+ + H2O + 5-Methylcytosine ⇌ Ammonium + Thymine  (cytosol)
   Genes: WP_085237579.1

Riboflavin metabolism
1. GTP cyclohydrolase II (GTPCII)
   GTP + 3 H2O → Formate + 2 H+ + Diphosphate + 2 5 Diamino 6 hydroxy 4 5 phosphoribosylamino pyrimidine  (cytosol)
   Genes: WP_085236298.1
2. Diaminohydroxyphosphoribosylaminopyrimidine deaminase (DHPPDA)
   H+ + H2O + 2 5 Diamino 6 hydroxy 4 5 phosphoribosylamino pyrimidine → 5-Amino-6-(5'-phosphoribosylamino)uracil + Ammonium  (cytosol)
   Genes: WP_085236303.1

Polyprenyl Metabolism
1. Decaprenyl synthase (DPPS), EC 2.5.1.91
   Farnesyl diphosphate + 7 Isopentenyl diphosphate → 7 Diphosphate + All trans Decaprenyl diphosphate  (cytosol)
2. Undecaprenyl-diphosphate synthase (UDPDPS)
   Isopentenyl diphosphate + All trans Decaprenyl diphosphate → Diphosphate + Undecaprenyl diphosphate  (cytosol)
   Genes: WP_085238154.1

Fructose and mannose metabolism
1. D Fructose 1 phosphate D glyceraldehyde 3 phosphate lyase (FBA2), EC 4.1.2.13
   D-Fructose 1-phosphate ⇌ Dihydroxyacetone phosphate + D-Glyceraldehyde  (cytosol)
   Genes: WP_085237189.1
2. D sorbitol dehydrogenase  D fructose producing (SBTD_D2), EC 1.1.1.15
   NAD+ + D-Sorbitol → D-Fructose + H+ + NADH  (cytosol)

Phosphate and sulfur
1. FMN dependent monooxygenase  butanesulfonate (FDMO2_1)
   O2 + Butanesulfonate + Flavin mononucleotide reduced → Butanal + FMN + H+ + H2O + Sulfite  (cytosol)

Energy Metabolism
1. Quinon:iron(III) oxidoreductase (FERIRDe)
   2 Fe3+ [extracellular space] + Ubiquinol [cytosol] → 2 Fe2+ [extracellular space] + 2 H+ [extracellular space] + Ubiquinone [cytosol]

Membrane bioenergetics
1. FMN reductase  NADPH dependent (FMNRy)
   FMN + H+ + NADPH → NADP+ + Flavin mononucleotide reduced  (cytosol)
   Genes: WP_085237421.1

Respiratory chain
1. FRDO, EC 1.18.1.2
   NADP+ + Reduced ferredoxin ⇌ H+ + NADPH + Oxidized ferredoxin  (cytosol)

One carbon pool by folate
1. Glycine cleavage complex (GCCb), EC 2.1.2.10
   5,6,7,8-Tetrahydrofolate + S Aminomethyldihydrolipoylprotein → 5,10-Methylenetetrahydrofolate + Ammonium + Dihydrolipolprotein  (cytosol)
   Genes: WP_085235889.1 and WP_085237814.1

Putative Transporters
1. D-glucarate transport via proton symport, reversible (GLCRt2r)
   D-Glucarate [extracellular space] + H+ [extracellular space] ⇌ D-Glucarate [cytosol] + H+ [cytosol]

Glyoxylate and dicarboxylate metabolism
1. Glycine oxidase (GLYO1), EC 1.4.3.19, 1.4.3.3
   Glycine + H2O + O2 → Glyoxylate + Hydrogen peroxide + Ammonium  (cytosol)
   Genes: WP_085237427.1

Glutathione metabolism
1. Glutathione peridoxase (GTHPi), EC 1.11.1.9
   2 Reduced glutathione + Hydrogen peroxide → Oxidized glutathione + 2 H2O  (cytosol)
   Genes: WP_085238204.1

Lipids
1. 3 hydroxyacyl CoA dehydrogenase (HACOADr)
   NAD+ + 3-Hydroxy-2-methylpropanoate → H+ + NADH + S Methylmalonate semialdehyde  (cytosol)
2. B-ketoacyl synthetase (n-C14:0) (KAS2), EC 2.3.1.41
   Acetyl-CoA + 17 H+ + 6 Malonyl-CoA + 12 NADPH → 6 CO2 + 7 CoA + 5 H2O + 12 NADP+ + Tetradecanoate (n-C14:0)  (cytosol)
   Genes: WP_085237880.1 and WP_085237881.1

Tyrosine metabolism
1. 2-hydroxyhepta-2,4-diene-1,7-dioate isomerase (HHDDI)
   2-Hydroxyhepta-2-4-dienedioate ⇌ 2-Oxohept-3-ene-1,7-dioate  (cytosol)
   Genes: WP_085237872.1

Vitamins and Cofactor Biosynthesis
1. Hydroxymethylpyrimidine kinase (GTP) (HMPK4)
   4-Amino-5-hydroxymethyl-2-methylpyrimidine + GTP → 4-Amino-2-methyl-5-phosphomethylpyrimidine + GDP + H+  (cytosol)

Central Metabolism
1. Inositol 2-dehydrogenase (INS2D), EC 1.1.1.18
   Myo-Inositol + NAD+ → H+ + NADH + 2-Inosose  (cytosol)
   Genes: WP_085236521.1 or WP_085237193.1
2. Pyruvate,phosphate dikinase. (PPDK), EC 2.7.9.1
   ATP + Phosphate + Pyruvate → AMP + H+ + Phosphoenolpyruvate + Diphosphate  (cytosol)
   Genes: WP_085237480.1

Fatty acid elongation
1. B-ketoacyl synthetase (palmitate, n-C16:0) (KAS8), EC 2.3.1.85
   Acetyl-CoA + 20 H+ + 7 Malonyl-CoA + 14 NADPH → 7 CO2 + 8 CoA + 6 H2O + Hexadecanoate (n-C16:0) + 14 NADP+  (cytosol)
   Genes: WP_085237880.1 and WP_085237881.1

ATP-driven transport
1. L-lysine transport via ABC system (LYSabc), EC 3.6.3.21
   ATP [cytosol] + H2O [cytosol] + L-Lysine [extracellular space] → ADP [cytosol] + H+ [cytosol] + L-Lysine [cytosol] + Phosphate [cytosol]
   Genes: WP_085238229.1

1 2 Propanediol Catabolism
1. Methylmalonate-semialdehyde dehydrogenase (propanol) (MMSAD2), EC 1.2.1.87
   CoA + NAD+ + Propanal ⇌ H+ + NADH + Propanoyl-CoA  (cytosol)
   Genes: WP_085237197.1

Inositol Metabolism
1. Methylmalonate-semialdehyde dehydrogenase (malonic semialdehyde) (MMSAD3), EC 1.2.1.27
   CoA + Malonate semialdehyde + NAD+ → Acetyl-CoA + CO2 + NADH  (cytosol)
   Genes: WP_085237197.1

Wood Ljungadhl Pathway
1. 5,10-methylenetetrahydrofolate reductase (Ferredoxin) Electron bifurcating (MTHFR5)
   H+ + 5,10-Methylenetetrahydrofolate + 2 NADH + Ferredoxin (oxidized form 4:2) ⇌ 5-Methyltetrahydrofolate + 2 NAD+ + Ferredoxin (reduced form 4:2)  (cytosol)

Nicotinate and nicotinamide metabolism
1. NAPRTase (NAPRT), EC 2.4.2.11
   H+ + Nicotinate + 5-Phospho-alpha-D-ribose 1-diphosphate → Nicotinate D-ribonucleotide + Diphosphate  (cytosol)
   Genes: WP_085236593.1

Biomass and maintenance functions
1. Nucleoside-triphosphatase (ATP) (NTP1), EC 3.6.4.9
   ATP + H2O → ADP + H+ + Phosphate  (cytosol)
   Genes: WP_085235990.1 or WP_085237528.1 or WP_085238112.1
2. ATP maintenance requirement (ATPM), EC 3.6.1.15, 3.6.1.3, 3.6.1.5
   ATP + H2O → ADP + H+ + Phosphate  (cytosol)
   Genes: none (spontaneous)

Nitrite metabolism
1. NTRARz
   Nitrate + Reduced thioredoxin → H2O + Nitrite + Oxidized thioredoxin  (cytosol)
   Genes: WP_085237420.1

Respiration
1. Polyphosphate kinase (PPK2r)
   ATP + Diphosphate → ADP + Inorganic triphosphate  (cytosol)
   Genes: WP_085237091.1 or WP_085238393.1
2. Polyphosphate kinase (PPKr)
   ATP + Phosphate → ADP + Diphosphate  (cytosol)
   Genes: WP_085237091.1

Raffinose Metabolism
1. Raffinose hydrolyzing enzyme (RAFH), EC 3.2.1.26
   H2O + Raffinose → D-Fructose + Melibiose  (cytosol)
   Genes: WP_085236670.1

Secondary transporters
1. D sorbitol transport in via proton symport (SBTt2)
   H+ [extracellular space] + D-Sorbitol [extracellular space] → H+ [cytosol] + D-Sorbitol [cytosol]
   Genes: WP_085236514.1

Glycogen and sucrose metabolism
1. Sucrose phosphate synthase (SPS), EC 2.4.1.14
   D-Fructose 6-phosphate + UDPglucose → H+ + Sucrose 6-phosphate + UDP  (cytosol)

Alanine, aspartate and glutamate metabolism
1. Serine-pyruvate aminotransferase (SPTc), EC 2.6.1.51
   Pyruvate + L-Serine ⇌ L-Alanine + Hydroxypyruvate  (cytosol)

FUM transport
1. Succinate:fumarate antiporter (SUCFUMt)
   Succinate [cytosol] + Fumarate [extracellular space] ⇌ Fumarate [cytosol] + Succinate [extracellular space]
   Genes: WP_085237181.1

SUC transport
1. Sucrose transport in via ABC transport (SUCRabc)
   ATP [cytosol] + H2O [cytosol] + Sucrose [extracellular space] → ADP [cytosol] + H+ [cytosol] + Phosphate [cytosol] + Sucrose [cytosol]

Sulfur metabolism
1. Thiosulfate Reductase (TSULR3e), EC 2.8.1.3
   2 Reduced glutathione + Thiosulfate ⇌ Oxidized glutathione + Hydrogen sulfide + Sulfite  (cytosol)
2. Sulfite reductase (NADPH2) (SULRi), EC 1.8.1.2
   5 H+ + 3 NADPH + Sulfite → 3 H2O + Hydrogen sulfide + 3 NADP+  (cytosol)

Cofactor and Prosthetic Group Metabolism
1. Hydrogen peroxide reductase (thioredoxin) (THIORDXi), EC 1.11.1.16
   Hydrogen peroxide + Reduced thioredoxin → 2 H2O + Oxidized thioredoxin  (cytosol)
   Genes: (WP_085236454.1 and WP_085237812.1) or (WP_085236454.1 and WP_085238037.1) or (WP_085237420.1 and WP_085237812.1)

Thiamine metabolism
1. Thiaminase (TMN), EC 3.5.99.2
   H2O + Thiamin → 4-Amino-5-hydroxymethyl-2-methylpyrimidine + 4-Methyl-5-(2-hydroxyethyl)-thiazole + H+  (cytosol)
   Genes: WP_085236753.1 or WP_085236986.1

Tryptophan metabolism
1. Tryptophan transaminase (TRPTA), EC 2.6.1.27
   2-Oxoglutarate + L-Tryptophan ⇌ L-Glutamate + Indolepyruvate  (cytosol)
   Genes: WP_085237045.1

Aminosugar metabolism
1. UDP-N-acetyl-D-glucosamine 2-epimerase (Hydrolysis) (UAG2EMA), EC 5.1.3.7
   H2O + UDP-N-acetyl-D-glucosamine → N-Acetyl-D-mannosamine + H+ + UDP  (cytosol)
   Genes: WP_085236766.1

UREA CYCLE
1. Urease (UREA), EC 3.5.1.5
   2 H+ + H2O + Urea → CO2 + 2 Ammonium  (cytosol)
   Genes: WP_085237110.1 and WP_085237111.1 and WP_085237112.1 and WP_085237385.1 and WP_085237386.1 and WP_085237387.1 and WP_085237388.1